Organism: Manihot esculenta
Source: PlantRegMap
Method: promoter motif matches that lie in conserved elements or pass the FunTFBS conservation filter

Targets with a functional binding site (FunTFBS) (9):
Manes.04G066100, Manes.05G123400, Manes.05G182600, Manes.09G025400, Manes.10G127500, Manes.12G006900, Manes.14G170800, Manes.15G160600, Manes.17G069200

Targets with a motif in a conserved element (40):
Manes.05G176800, Manes.12G039200, Manes.13G143500, Manes.12G116000, Manes.04G019600, Manes.15G004500, Manes.12G106900, Manes.12G141600, Manes.01G242900, Manes.03G079200, Manes.05G180900, Manes.15G136100, Manes.07G130100, Manes.02G027900, Manes.15G103900, Manes.12G110900, Manes.15G047500, Manes.08G031700, Manes.11G024300, Manes.11G137200, Manes.01G235400, Manes.14G037700, Manes.01G272100, Manes.S076400, Manes.13G106800,
Manes.08G054900, Manes.08G035300, Manes.15G053000, Manes.05G123100, Manes.01G097400, Manes.01G263400, Manes.14G129000, Manes.01G242700, Manes.03G167000, Manes.09G043600, Manes.02G160900, Manes.05G136400, Manes.12G071800, Manes.12G045100, Manes.08G025100

Regulon: Manes.01G029300 targets
